Organism: Ruficoccus amylovorans. Proteins placed by automatic annotation (unreviewed entries).

Other members. Genes: efp (H5P28_07645, A0A842HF33)

Pathway: polypeptide chain elongation (protein biosynthesis) in Ruficoccus amylovorans.
